# Thiamine metabolism - Pyricularia oryzae
KEGG pathway mgr00730
Organism: Pyricularia oryzae (Eukaryotes > Fungi > Ascomycetes > Sordariomycetes)
The steps and any description are KEGG's general ones. This genome's genes are matched to them by orthology.
Class: Metabolism > Metabolism of cofactors and vitamins

Thiamine biosynthesis, plants, AIR (+ NAD+) => TMP/thiamine/TPP (module M00897, partly present)
(1) Glycine + NAD+ => ADP-5-ethyl-4-methylthiazole-2-carboxylate. NAD+ + Glycine + [Protein]-L-cysteine <=> ADP-5-ethyl-4-methylthiazole-2-carboxylate + Nicotinamide + [Protein]-dehydroalanine + 3 H2O (R10685, EC 2.4.2.60). Catalysed by cysteine-dependent adenosine diphosphate thiazole synthase: MGG_03098.
(2) ADP-5-ethyl-4-methylthiazole-2-carboxylate => 2-(2-Carboxy-4-methylthiazol-5-yl)ethyl phosphate. Reaction R10711. No gene is listed for this step.
(3) New starting compound: Aminoimidazole ribotide => 4-Amino-2-methyl-5-(phosphooxymethyl)pyrimidine. Reaction R03472. No gene is listed for this step.
(4) 4-Amino-2-methyl-5-(phosphooxymethyl)pyrimidine => 4-Amino-5-hydroxymethyl-2-methylpyrimidine diphosphate. ATP + 4-Amino-2-methyl-5-(phosphooxymethyl)pyrimidine <=> ADP + 4-Amino-5-hydroxymethyl-2-methylpyrimidine diphosphate (R04509, EC 2.7.4.7). Catalysed by hydroxymethylpyrimidine/phosphomethylpyrimidine kinase / thiaminase: MGG_16900.
(5) 4-Amino-5-hydroxymethyl-2-methylpyrimidine diphosphate + 2-(2-Carboxy-4-methylthiazol-5-yl)ethyl phosphate => Thiamin monophosphate. 4-Amino-5-hydroxymethyl-2-methylpyrimidine diphosphate + 2-(2-Carboxy-4-methylthiazol-5-yl)ethyl phosphate <=> Thiamin monophosphate + Diphosphate + CO2 (R10712, EC 2.5.1.3). Catalysed by thiamine-phosphate diphosphorylase / hydroxyethylthiazole kinase: MGG_06448.
(6) Thiamin monophosphate => Thiamine. Thiamin monophosphate + H2O <=> Thiamine + Orthophosphate (R02135, EC 3.1.3.1, 3.1.3.100, 3.1.3.2). Catalysed by alkaline phosphatase: MGG_05299, MGG_07763; acid phosphatase: MGG_00552, MGG_06306, MGG_09199, MGG_10799; low molecular weight phosphotyrosine protein phosphatase: MGG_04942; thiamine phosphate phosphatase / amino-HMP aminohydrolase: MGG_04762.
(7) Thiamine => Thiamin diphosphate. ATP + Thiamine <=> AMP + Thiamin diphosphate (R00619, EC 2.7.6.2). Catalysed by thiamine pyrophosphokinase: MGG_09347.

Further reactions
  5-(2-Hydroxyethyl)-4-methylthiazole => 4-Methyl-5-(2-phosphooxyethyl)thiazole. ATP + 5-(2-Hydroxyethyl)-4-methylthiazole <=> ADP + 4-Methyl-5-(2-phosphooxyethyl)thiazole (R04448, EC 2.7.1.50). Catalysed by thiamine-phosphate diphosphorylase / hydroxyethylthiazole kinase: MGG_06448.
  4-Amino-5-hydroxymethyl-2-methylpyrimidine => 4-Amino-2-methyl-5-(phosphooxymethyl)pyrimidine. ATP + 4-Amino-5-hydroxymethyl-2-methylpyrimidine <=> ADP + 4-Amino-2-methyl-5-(phosphooxymethyl)pyrimidine (R03471, EC 2.7.1.49). Catalysed by hydroxymethylpyrimidine/phosphomethylpyrimidine kinase / thiaminase: MGG_16900.
  4-Amino-5-hydroxymethyl-2-methylpyrimidine diphosphate + 4-Methyl-5-(2-phosphooxyethyl)thiazole => Thiamin monophosphate. 4-Amino-5-hydroxymethyl-2-methylpyrimidine diphosphate + 4-Methyl-5-(2-phosphooxyethyl)thiazole <=> Diphosphate + Thiamin monophosphate (R03223, EC 2.5.1.3). Catalysed by thiamine-phosphate diphosphorylase / hydroxyethylthiazole kinase: MGG_06448.
  Thiamin diphosphate => Thiamin triphosphate. Thiamin diphosphate + ADP <=> Thiamin triphosphate + AMP (R11319, EC 2.7.4.3). Catalysed by adenylate kinase: MGG_01058.
  Thiamine => 4-Amino-5-hydroxymethyl-2-methylpyrimidine + 5-(2-Hydroxyethyl)-4-methylthiazole. Thiamine + H2O <=> 4-Amino-5-hydroxymethyl-2-methylpyrimidine + 5-(2-Hydroxyethyl)-4-methylthiazole + H+ (R02133, EC 3.5.99.2). Catalysed by hydroxymethylpyrimidine/phosphomethylpyrimidine kinase / thiaminase: MGG_16900.
  4-Amino-5-aminomethyl-2-methylpyrimidine => 4-Amino-5-hydroxymethyl-2-methylpyrimidine. 4-Amino-5-aminomethyl-2-methylpyrimidine + H2O <=> 4-Amino-5-hydroxymethyl-2-methylpyrimidine + Ammonia (R09993, EC 3.5.99.2, 3.5.99.-). Catalysed by hydroxymethylpyrimidine/phosphomethylpyrimidine kinase / thiaminase: MGG_16900; thiamine phosphate phosphatase / amino-HMP aminohydrolase: MGG_04762.
  [Enzyme]-cysteine + L-Cysteine => [Enzyme]-S-sulfanylcysteine. [Enzyme]-cysteine + L-Cysteine <=> [Enzyme]-S-sulfanylcysteine + L-Alanine (R07460, EC 2.8.1.7). Catalysed by cysteine desulfurase: MGG_17371.

Compounds on the reference map, across all species
NAD+; Pyridoxal phosphate; Pyruvate; Glycine; Thiamin diphosphate; L-Tyrosine; L-Cysteine; D-Glyceraldehyde 3-phosphate; Thiamine; Thiamin monophosphate; 4-Amino-5-hydroxymethyl-2-methylpyrimidine; Thiamine acetic acid; Thiamin triphosphate; Aminoimidazole ribotide; 5-(2-Hydroxyethyl)-4-methylthiazole; 4-Methyl-5-(2-phosphooxyethyl)thiazole; 4-Amino-2-methyl-5-(phosphooxymethyl)pyrimidine; 4-Amino-5-hydroxymethyl-2-methylpyrimidine diphosphate; Thiamine aldehyde; 1-Deoxy-D-xylulose 5-phosphate; Iminoglycine; Sulfur-carrier protein; [Enzyme]-cysteine; [Enzyme]-S-sulfanylcysteine; Adenylyl-[sulfur-carrier protein]; Thiocarboxy-[sulfur-carrier protein]; N-Formyl-4-amino-5-aminomethyl-2-methylpyrimidine; 2-[(2R,5Z)-2-Carboxy-4-methylthiazol-5(2H)-ylidene]ethyl phosphate; 2-(2-Carboxy-4-methylthiazol-5-yl)ethyl phosphate; 4-Amino-5-aminomethyl-2-methylpyrimidine; ADP-5-ethyl-4-methylthiazole-2-carboxylate

Related pathways
  Glycolysis / Gluconeogenesis; Purine metabolism; Glycine, serine and threonine metabolism; Cysteine and methionine metabolism; Phenylalanine, tyrosine and tryptophan biosynthesis; Vitamin B6 metabolism
